Organism: Natrinema salaciae. Proteins placed by automatic annotation (unreviewed entries).

Member: trehalose-phosphatase (EC 3.1.3.12). Genes: SAMN04489841_0359 (A0A1H9A5Z3)
  alpha,alpha-trehalose 6-phosphate + H2O = alpha,alpha-trehalose + phosphate [RHEA:23420]

Pathway: trehalose biosynthesis (glycan biosynthesis) in Natrinema salaciae.
